Glycogen metabolism in Trogon melanurus

Class: Glycan biosynthesis. Proteins placed by automatic annotation (unreviewed entries).

Other members. Genes: Phkb (TROMEL_R11829, A0A7L0DR59), Phka2_0 (TROMEL_R14132, A0A7L0ECF7), Phka2_1 (TROMEL_R15237, A0A7L0EEV3), Phka1 (TROMEL_R06971, A0A7L0EQY4)
